Pathway: Amino sugar and nucleotide sugar metabolism - Ectopseudomonas hydrolytica
KEGG pathway phf00520
Organism: Ectopseudomonas hydrolytica (Prokaryotes > Bacteria > other Gammaproteobacteria > Ectopseudomonas)
Derived from the reference map by orthology, which does not show that the pathway is active here.
Only part of this genome's gene assignments is listed here.
Class: Metabolism > Glycan biosynthesis and metabolism

UDP-MurNAc biosynthesis, Fru-6P => UDP-MurNAc (module M00995, complete in this genome)
Step 1: D-Fructose 6-phosphate => D-Glucosamine 6-phosphate. L-Glutamine + D-Fructose 6-phosphate <=> L-Glutamate + D-Glucosamine 6-phosphate (R00768, EC 2.6.1.16). Catalysed by glutamine---fructose-6-phosphate transaminase (isomerizing): glmS (NLY38_25330).
Step 2: D-Glucosamine 6-phosphate <=> alpha-D-Glucosamine 1-phosphate. alpha-D-Glucosamine 1-phosphate <=> D-Glucosamine 6-phosphate (R02060, EC 5.4.2.10). Catalysed by phosphoglucosamine mutase: glmM (NLY38_20535).
Step 3: alpha-D-Glucosamine 1-phosphate => N-Acetyl-alpha-D-glucosamine 1-phosphate. Acetyl-CoA + alpha-D-Glucosamine 1-phosphate <=> CoA + N-Acetyl-alpha-D-glucosamine 1-phosphate (R05332, EC 2.3.1.157). Catalysed by bifunctional UDP-N-acetylglucosamine pyrophosphorylase / glucosamine-1-phosphate N-acetyltransferase: glmU (NLY38_25345).
Step 4: N-Acetyl-alpha-D-glucosamine 1-phosphate => UDP-N-acetyl-alpha-D-glucosamine. UTP + N-Acetyl-alpha-D-glucosamine 1-phosphate <=> Diphosphate + UDP-N-acetyl-alpha-D-glucosamine (R00416, EC 2.7.7.23). Catalysed by bifunctional UDP-N-acetylglucosamine pyrophosphorylase / glucosamine-1-phosphate N-acetyltransferase: glmU.
Step 5: UDP-N-acetyl-alpha-D-glucosamine => UDP-N-acetyl-3-(1-carboxyvinyl)-D-glucosamine. Phosphoenolpyruvate + UDP-N-acetyl-alpha-D-glucosamine <=> UDP-N-acetyl-3-(1-carboxyvinyl)-D-glucosamine + Orthophosphate (R00660, EC 2.5.1.7). Catalysed by UDP-N-acetylglucosamine 1-carboxyvinyltransferase: murA (NLY38_04465).
Step 6: UDP-N-acetyl-3-(1-carboxyvinyl)-D-glucosamine => UDP-N-acetylmuramate. UDP-N-acetylmuramate + NAD+ <=> UDP-N-acetyl-3-(1-carboxyvinyl)-D-glucosamine + NADH + H+ (R03191, EC 1.3.1.98). Catalysed by UDP-N-acetylmuramate dehydrogenase: murB (NLY38_17055). Alternatively: UDP-N-acetylmuramate + NADP+ <=> UDP-N-acetyl-3-(1-carboxyvinyl)-D-glucosamine + NADPH + H+ (R03192, EC 1.3.1.98). Catalysed by UDP-N-acetylmuramate dehydrogenase: murB.

GDP-Man biosynthesis, Fru-6P => GDP-Man (module M01000, complete in this genome)
Step 1: D-Fructose 6-phosphate <=> D-Mannose 6-phosphate. D-Mannose 6-phosphate <=> D-Fructose 6-phosphate (R00772, EC 5.3.1.8). Catalysed by mannose-1-phosphate guanylyltransferase / mannose-6-phosphate isomerase: NLY38_05185, NLY38_16720.
Step 2: D-Mannose 6-phosphate <=> D-Mannose 1-phosphate (R01818, EC 5.4.2.8). Catalysed by phosphomannomutase / phosphoglucomutase: algC (NLY38_24135).
Step 3: D-Mannose 1-phosphate <=> GDP-mannose. GTP + D-Mannose 1-phosphate <=> Diphosphate + GDP-mannose (R00885, EC 2.7.7.13). Catalysed by mannose-1-phosphate guanylyltransferase / mannose-6-phosphate isomerase: NLY38_05185, NLY38_16720.

UDP-Glc biosynthesis, Glc => UDP-Glc (module M00549, complete in this genome)
Step 1: alpha-D-Glucose => alpha-D-Glucose 6-phosphate. Reaction R01786 or R02189.
Step 2: alpha-D-Glucose 6-phosphate <=> D-Glucose 1-phosphate. D-Glucose 1-phosphate <=> alpha-D-Glucose 6-phosphate (R00959, EC 5.4.2.2). Catalysed by phosphomannomutase / phosphoglucomutase: algC.
Step 3: D-Glucose 1-phosphate <=> UDP-glucose. UTP + D-Glucose 1-phosphate <=> Diphosphate + UDP-glucose (R00289, EC 2.7.7.9). Catalysed by UTP--glucose-1-phosphate uridylyltransferase: galU (NLY38_12085), galU (NLY38_12315).

UDP-MurNAc biosynthesis, anhMurNAc => UDP-MurNAc (module M00996, complete in this genome)
Step 1: 1,6-Anhydro-N-acetyl-beta-muramate => N-Acetylmuramic acid 6-phosphate. ATP + 1,6-Anhydro-N-acetyl-beta-muramate + H2O <=> ADP + N-Acetylmuramic acid 6-phosphate (R12755, EC 2.7.1.170). Catalysed by anhydro-N-acetylmuramic acid kinase: NLY38_22110.
Step 2: N-Acetylmuramic acid 6-phosphate => N-Acetylmuramate. N-Acetylmuramic acid 6-phosphate + H2O <=> N-Acetylmuramate + Orthophosphate (R11785, EC 3.1.3.105). Catalysed by N-acetyl-D-muramate 6-phosphate phosphatase: mupP (NLY38_15740).
Step 3: N-Acetylmuramate => N-Acetylmuramic acid alpha-1-phosphate. Reaction R11024.
Step 4: N-Acetylmuramic acid alpha-1-phosphate => UDP-N-acetylmuramate. Reaction R11025.

UDP-Galf biosynthesis, UDP-Glc => UDP-Galf (module M01004, complete in this genome)
Step 1: UDP-glucose <=> UDP-alpha-D-galactose (R00291, EC 5.1.3.2). Catalysed by UDP-glucose 4-epimerase: NLY38_21790.
Step 2: UDP-alpha-D-galactose <=> UDP-alpha-D-galactofuranose (R00505, EC 5.4.99.9). Catalysed by UDP-galactopyranose mutase: glf (NLY38_12145).

Further reactions
- UDP-N-acetyl-alpha-D-glucosamine <=> UDP-N-acetyl-D-mannosamine (R00420, EC 5.1.3.14). Catalysed by UDP-N-acetylglucosamine 2-epimerase (non-hydrolysing): wecB (NLY38_16560).
- Chitobiose => N-Acetyl-D-glucosamine. Chitobiose + H2O <=> 2 N-Acetyl-D-glucosamine (R00022, EC 3.2.1.52). Catalysed by beta-N-acetylhexosaminidase: nagZ (NLY38_17195).
- alpha-D-Glucose 6-phosphate <=> beta-D-Fructose 6-phosphate (R02740, EC 5.3.1.9). Catalysed by glucose-6-phosphate isomerase: pgi (NLY38_20430).
- alpha-D-Glucose 6-phosphate <=> D-Fructose 6-phosphate (R13199, EC 5.3.1.9). Catalysed by glucose-6-phosphate isomerase: pgi.
- D-Glucose 1-phosphate => dTDP-glucose. dTTP + D-Glucose 1-phosphate <=> Diphosphate + dTDP-glucose (R02328, EC 2.7.7.24). Catalysed by glucose-1-phosphate thymidylyltransferase: rfbA (NLY38_23675).
- UDP-L-arabinose <=> UDP-L-arabinofuranose (R09009, EC 5.4.99.9). Catalysed by UDP-galactopyranose mutase: glf.
- GDP-mannose => GDP-D-mannuronate. GDP-mannose + H2O + 2 NAD+ <=> GDP-D-mannuronate + 2 NADH + 2 H+ (R00880, EC 1.1.1.132). Catalysed by GDP-mannose 6-dehydrogenase: algD (NLY38_05240).

Modules complete in this genome
- UDP-Glc biosynthesis, Glc => UDP-Glc (M00549)
- UDP-GlcNAc biosynthesis, prokaryotes, Fru-6P => UDP-GlcNAc (M00909)
- UDP-MurNAc biosynthesis, Fru-6P => UDP-MurNAc (M00995)
- UDP-MurNAc biosynthesis, anhMurNAc => UDP-MurNAc (M00996)
- UDP-Galf biosynthesis, UDP-Glc => UDP-Galf (M01004)
- GDP-Man biosynthesis, Fru-6P => GDP-Man (M01000)
